# TOMT
Organism: Homo sapiens
Evidence: text mining, prediction, high-throughput screens or automatic expansion of pathway diagrams; not curated as such by hand
Identifier: Q8WZ04
Protein name: Transmembrane O-methyltransferase

Text-mined or predicted regulation:
E2F4 (Transcription factor E2F4) regulates transcription of TOMT [HTRIdb, PAZAR, DoRothEA confidence D; PMID 17531812]
Transcription factors without a cited paper, each regulates transcription of TOMT: CTCF, ETS1, FOS, TFAP2C [PAZAR, DoRothEA confidence D]; FOXA1 [JASPAR, PAZAR, DoRothEA confidence C]; NFYA [ReMap, DoRothEA confidence D]; RFX5 [ENCODE-proximal]

Intercellular roles and location: intracellular, transmembrane